Fatty acid biosynthesis in Phaeovulum vinaykumarii

Class: Lipid metabolism. Proteins placed by automatic annotation (unreviewed entries).

Member: enoyl-[acyl-carrier-protein] reductase (NADH) (EC 1.3.1.9). Genes: SAMN05421795_101236 (A0A1N7JQ53), SAMN05421795_101502 (A0A1N7K0T8), SAMN05421795_10770 (A0A1N7MG56)
  a 2,3-saturated acyl-[ACP] + NAD(+) = a (2E)-enoyl-[ACP] + NADH + H(+) [RHEA:10240]
Member: beta-ketoacyl-[acyl-carrier-protein] synthase III (EC 2.3.1.180). Genes: fabH (SAMN05421795_101225, A0A1N7JPP2)
  malonyl-[ACP] + acetyl-CoA + H(+) = 3-oxobutanoyl-[ACP] + CO2 + CoA [RHEA:12080]
Member: 3-hydroxyacyl-[acyl-carrier-protein] dehydratase (EC 4.2.1.59). Genes: SAMN05421795_101234 (A0A1N7JQ44)
  a (3R)-hydroxyacyl-[ACP] = a (2E)-enoyl-[ACP] + H2O [RHEA:13097]
Member: 3-oxoacyl-[acyl-carrier-protein] reductase (EC 1.1.1.100). Genes: SAMN05421795_103155 (A0A1N7LKB8)
  a (3R)-hydroxyacyl-[ACP] + NADP(+) = a 3-oxoacyl-[ACP] + NADPH + H(+) [RHEA:17397]
Other members. Genes: SAMN05421795_102609 (A0A1N7L651), acpP (SAMN05421795_103154, A0A1N7LKB0), SAMN05421795_103221 (A0A1N7LLV2)
